Ligases: forming carbon-sulfur bonds (EC 6.2) in the metabolic network bigg_iYL1228 of Klebsiella pneumoniae subsp. pneumoniae (strain ATCC 700721 / MGH 78578)

- O-succinylbenzoate-CoA ligase (SUCBZL): 2-succinylbenzoate + CoA + ATP => diphosphate + AMP + 2-succinylbenzoyl-CoA [cytoplasm]. Genes: KPN_02658. EC 6.2.1.26
- Glutaryl-CoA synthetase (GLCOAS): glutarate + CoA + ATP => glutaryl-CoA + ADP + phosphate [cytoplasm]. Genes: KPN_00735. EC 6.2.1.6
- Succinyl-CoA synthetase (ADP-forming) (SUCOAS): succinyl-CoA + ADP + phosphate <=> CoA + ATP + succinate [cytoplasm]. Genes: KPN_00735 and KPN78578_07160. EC 6.2.1.5
- Phenylacetate-CoA ligase (PACCOAL): CoA + ATP + 2-phenylacetate => phenylacetyl-CoA + diphosphate + AMP [cytoplasm]. Genes: KPN_01479. EC 6.2.1.30
- Acetyl-CoA synthetase (ACS): CoA + ATP + acetate => acetyl-CoA + diphosphate + AMP [cytoplasm]. Genes: KPN_04478. EC 6.2.1.1
- Acyl-[acyl-carrier-protein] synthetase (n-C14:0) (AACPS1): ATP + acyl carrier protein + tetradecanoate => diphosphate + AMP + myristoyl-[acyl-carrier protein] [cytoplasm]. Genes: KPN78578_31820 and KPN78578_10640. EC 6.2.1.20
- Acyl-[acyl-carrier-protein] synthetase (n-C14:1) (AACPS2): (9E)-tetradecenoic acid + ATP + acyl carrier protein => diphosphate + AMP + Cis-tetradec-7-enoyl-[acyl-carrier protein] (n-C14:1) [cytoplasm]. Genes: KPN78578_31820 and KPN78578_10640. EC 6.2.1.20
- Acyl-[acyl-carrier-protein] synthetase (n-C16:0) (AACPS3): hexadecanoate + ATP + acyl carrier protein => diphosphate + AMP + palmitoyl-[acyl-carrier protein] [cytoplasm]. Genes: KPN78578_31820 and KPN78578_10640. EC 6.2.1.20
- Acyl-[acyl-carrier-protein] synthetase (n-C18:0) (AACPS6): ATP + acyl carrier protein + octadecanoate => diphosphate + AMP + Octadecanoyl-ACP (n-C18:0ACP) [cytoplasm]. Genes: KPN78578_31820 and KPN78578_10640. EC 6.2.1.20
- Acyl-[acyl-carrier-protein] synthetase (n-C12:0) (AACPS7): ATP + acyl carrier protein + dodecanoate => diphosphate + AMP + Dodecanoyl-[acyl-carrier protein] [cytoplasm]. Genes: KPN78578_31820 and KPN78578_10640. EC 6.2.1.l
- Acyl-[acyl-carrier-protein] synthetase (n-C10:0) (AACPS8): decanoate + ATP + acyl carrier protein => diphosphate + AMP + Decanoyl-ACP (n-C10:0ACP) [cytoplasm]. Genes: KPN78578_31820 and KPN78578_10640. EC 6.2.1.20
- Acyl-[acyl-carrier-protein] synthetase (n-C8:0) (AACPS9): ATP + acyl carrier protein + octanoate => diphosphate + AMP + Octanoyl-ACP (n-C8:0ACP) [cytoplasm]. Genes: KPN78578_31820 and KPN78578_10640. EC 6.2.1.l
- 2,3-dihydroxybenzoate adenylate synthase (DHBS): ATP + H(+) + 2,3-dihydroxybenzoate => diphosphate + 2,3-dihydroxybenzoyl-5'-AMP [cytoplasm]. Genes: KPN_00612. EC 6.2.1.71
